Organism: Tenacibaculum aiptasiae. Proteins placed by automatic annotation (unreviewed entries).

Sub-pathway: 2-hydroxy-3-oxobutyl phosphate from D-ribulose 5-phosphate
Step 1 of 1: 3,4-dihydroxy-2-butanone-4-phosphate synthase (EC 4.1.99.12). Genes: ribB (F7018_05170, A0A7J5AQ10)
  D-ribulose 5-phosphate = (2S)-2-hydroxy-3-oxobutyl phosphate + formate + H(+) [RHEA:18457]

Sub-pathway: 5-amino-6-(D-ribitylamino)uracil from GTP
Step 2 of 4: diaminohydroxyphosphoribosylaminopyrimidine deaminase (EC 3.5.4.26); 5-amino-6-(5-phosphoribosylamino)uracil reductase (EC 1.1.1.193). Genes: ribD (F7018_04370, A0A7J5APX8)
  2,5-diamino-6-hydroxy-4-(5-phosphoribosylamino)-pyrimidine + H2O + H(+) = 5-amino-6-(5-phospho-D-ribosylamino)uracil + NH4(+) [RHEA:21868]
  5-amino-6-(5-phospho-D-ribitylamino)uracil + NADP(+) = 5-amino-6-(5-phospho-D-ribosylamino)uracil + NADPH + H(+) [RHEA:17845]

Sub-pathway: riboflavin from 2-hydroxy-3-oxobutyl phosphate and 5-amino-6-(D-ribitylamino)uracil
Step 1 of 2: 6,7-dimethyl-8-ribityllumazine synthase (EC 2.5.1.78). Genes: ribH (F7018_05850, A0A7J5AQX5)
  (2S)-2-hydroxy-3-oxobutyl phosphate + 5-amino-6-(D-ribitylamino)uracil = 6,7-dimethyl-8-(1-D-ribityl)lumazine + phosphate + 2 H2O + H(+) [RHEA:26152]

Pathway: riboflavin biosynthesis (cofactor biosynthesis) in Tenacibaculum aiptasiae.
